Siroheme biosynthesis in Lentzea tibetensis

Class: Porphyrin-containing compound metabolism. Proteins placed by automatic annotation (unreviewed entries).

Sub-pathway: sirohydrochlorin from precorrin-2
Step 1 of 1: precorrin-2 dehydrogenase (EC 1.3.1.76). Genes: cobA (FKR81_20730, A0A563ERJ7)
  precorrin-2 + NAD(+) = sirohydrochlorin + NADH + 2 H(+) [RHEA:15613]
